Pseudomonas chlororaphis
========================

Carbohydrate-active enzymes of this genome, by CAZy family (locus or protein name [GenBank protein]).
Taxonomy ID: 587753
Lineage: cellular organisms; Bacteria; Pseudomonadati; Pseudomonadota; Gammaproteobacteria; Pseudomonadales; Pseudomonadaceae; Pseudomonas; group; Pseudomonas chlororaphis
Glycoside Hydrolases (GH) in 37 proteins; GlycosylTransferases (GT) in 47 proteins; Polysaccharide Lyases (PL) in 3 proteins; Carbohydrate Esterases (CE) in 4 proteins; Auxiliary Activitys (AA) in 3 proteins; Carbohydrate-Binding Modules (CBM) in 11 proteins

GH3
  A3218_06120 [AMS13882.1]
  A3218_02850 [AMS13295.1]
GH13
  A3218_27410 [AMS17838.1]
  A3218_27375 [AMS17831.1]
  A3218_18955 [AMS16290.1]
  A3218_27370 [AMS17830.1]
GH15
  A3218_22895 [AMS17005.1]
GH17
  A3218_04160 [AMS18379.1]
GH17+GT2
  A3218_07115 [AMS14064.1]
GH18
  A3218_29130 [AMS18151.1]
GH18+CBM12
  A3218_02335 [AMS13208.1]
GH19
  A3218_06715 [AMS13992.1]
  A3218_02675 [AMS13263.1]
  A3218_19970 [AMS16483.1]
GH23
  A3218_02925 [AMS13308.1]
  A3218_07550 [AMS14149.1]
  A3218_21990 [AMS16841.1]
GH23+CBM50+CBM50
  A3218_26840 [AMS17733.1]
GH32
  A3218_28260 [AMS17990.1]
GH39
  A3218_17205 [AMS15962.1]
GH50
  A3218_06450 [AMS13945.1]
GH68
  A3218_18670 [AMS16237.1]
GH73
  A3218_04665 [AMS13623.1]
GH77
  A3218_27415 [AMS17839.1]
GH102
  A3218_14955 [AMS15537.1]
GH103
  A3218_16490 [AMS15825.1]
  A3218_16455 [AMS15818.1]
GH186
  A3218_10690 [AMS18424.1]
  A3218_07360 (MdoD) [AMS14113.1]
GHnc
  A3218_26245 [AMS17629.1]
  A3218_27850 [AMS17918.1]
  A3218_03665 [AMS13445.1]
  A3218_16460 [AMS15819.1]
GT2
  A3218_10685 [AMS14738.1]
  A3218_11855 [AMS14953.1]
  A3218_10385 [AMS14678.1]
  A3218_17225 [AMS15966.1]
  A3218_27990 [AMS17943.1]
  A3218_19085 [AMS16316.1]
  A3218_07760 [AMS14191.1]
GT2+GT2
  A3218_04615 [AMS13614.1]
GT2+GT2+GTnc
  A3218_04650 [AMS13620.1]
GT4
  A3218_08140 [AMS14260.1]
  A3218_17200 [AMS15961.1]
  A3218_12970 [AMS15163.1]
  A3218_10185 [AMS14639.1]
  A3218_21865 [AMS16822.1]
  A3218_17210 [AMS15963.1]
  A3218_17195 [AMS15960.1]
  A3218_12940 [AMS15157.1]
  A3218_21835 (fragment) [AMS18485.1]
  A3218_12935 [AMS15156.1]
  A3218_10240 [AMS14650.1]
  A3218_10210 [AMS14644.1]
  A3218_19690 [AMS16430.1]
  A3218_12965 [AMS15162.1]
  A3218_12930 [AMS15155.1]
GT5
  A3218_27425 [AMS17841.1]
GT9
  A3218_10250 [AMS14652.1]
  A3218_10245 [AMS14651.1]
GT19
  A3218_07000 [AMS14042.1]
GT28
  A3218_18435 (MurG) [AMS16192.1]
GT30
  A3218_10135 [AMS14629.1]
GT35
  A3218_10795 [AMS14757.1]
GT51
  A3218_17415 [AMS16003.1]
  A3218_09430 [AMS14491.1]
  A3218_14635 (MtgA) [AMS18450.1]
  A3218_10535 [AMS14708.1]
GT73
  A3218_15550 [AMS15653.1]
GT83
  A3218_27975 [AMS17941.1]
  A3218_28000 [AMS17945.1]
GT104
  A3218_22095 [AMS16862.1]
GT119
  A3218_18430 [AMS16191.1]
  A3218_16450 [AMS18456.1]
GT121
  A3218_10175 [AMS14637.1]
GTnc
  A3218_04595 [AMS13610.1]
  A3218_29255 [AMS18176.1]
  A3218_10195 [AMS14641.1]
PL5
  A3218_07790 (AlgL) [AMS14196.1]
PL7
  A3218_15020 [AMS15549.1]
PLnc
  A3218_21860 [AMS16821.1]
CE4
  A3218_21500 [AMS16752.1]
CE4+GH153
  A3218_11860 (PgaB) [AMS14954.1]
CE9
  A3218_07520 [AMS14143.1]
CE11
  A3218_18465 [AMS16198.1]
AA10
  A3218_02340 [AMS13209.1]
  A3218_29135 [AMS18152.1]
AA10+CBM73
  A3218_17885 [AMS16085.1]
CBM32+CBM5+CBM5
  A3218_16660 [AMS15858.1]
CBM48+GH13
  A3218_27380 [AMS17832.1]
  A3218_27400 [AMS17836.1]
  A3218_27420 [AMS17840.1]
CBM50
  A3218_12645 [AMS15100.1]
  A3218_11255 [AMS14843.1]
  A3218_09990 [AMS14600.1]